# mTOR signaling pathway - Hippoglossus stenolepis (Pacific halibut)
KEGG pathway hsp04150
Organism: Hippoglossus stenolepis (Pacific halibut) (Eukaryotes > Animals > Fishes > other Teleostei)
Derived from the reference map by orthology, which does not show that the pathway is active here.
Class: Environmental Information Processing > Signal transduction

Interactions and regulation (reference wiring, genes placed by orthology)
L-Leucine inhibits sesn2.
sesn2 inhibits mios group (mios, seh1l, wdr24, wdr59, sec13).
mios group inhibits depdc5/nprl2/nprl3.
depdc5/nprl2/nprl3 inhibits rraga.
rraga binds rragca.
L-Arginine inhibits castor1.
castor1 inhibits mios group.
castor1 binds castor2.
slc7a5/118111467 [SLC7A5] binds slc3a2a/si:dkey-202g17.3/118116302 [SLC3A2].
AMP activates prkaa2/prkaa1.
prkaa2/prkaa1 activates the complex of tsc1a/tsc1b/tsc2 + tbc1d7 by phosphorylation.
prkaa2/prkaa1 inhibits mtor by phosphorylation.
The complex of tsc1a/tsc1b/tsc2 + tbc1d7 inhibits rhebl1/rheb.
rhebl1/rheb activates mtor.
mtor binds mlst8, telo2, rptor and tti1.
mtor activates clip1a/clip1b, lpin1a group (lpin1a, lpin2, 118098500 [LPIN], 118099347 [LPIN], 118103327 [LPIN]) and rps6kb1b/rps6kb1a/118121192 [RPS6KB] by phosphorylation.
mtor inhibits ulk1a/ulk1b/ulk2 and 118115008 [EIF4EBP1]/118125727 [EIF4EBP1] by phosphorylation.
telo2 binds tti1.
118115008 [EIF4EBP1]/118125727 [EIF4EBP1] inhibits eif4e2rs1 group (eif4e2rs1, eif4ea, eif4eb, eif4e2, eif4e1c).
rps6kb1b/rps6kb1a/118121192 [RPS6KB] activates eif4ba and rps6 by phosphorylation.
The complex of stk11 + strada/stradb + cab39l/cab39/cab39l1 activates prkaa2/prkaa1 by phosphorylation.
slc38a9 activates lamtor1 group (lamtor1, lamtor2, lamtor3, lamtor4, lamtor5).
lamtor1 group activates the complex of rraga + rragca.
The complex of rraga + rragca activates mtor.
atp6v1ab group (atp6v1ab, atp6v1b2a, atp6v1c2, atp6v1c1b, atp6v1d, atp6v1e1a, atp6v1f, atp6v1g1, atp6v1h, 118122387 [ATPeV1A], 118114197 [ATPeV1C], 118101309 [ATPeV1E], 118101995 [ATPeV1E]) activates lamtor1 group.
fnip1 binds flcn.
The complex of flcn + fnip1 activates the complex of rraga + rragca.
skp2 inhibits rraga by ubiquitination.
rnf152 inhibits rraga by ubiquitination.
wnt1 group (wnt1, wnt2ba, wnt2, wnt3, wnt3a, wnt4, wnt4b, wnt5b, wnt5a, wnt6b, wnt7ba, wnt7aa, wnt7bb, wnt7ab, wnt8b, wnt9a, wnt9b, wnt10b, wnt10a, wnt11, wnt16, 118111528 [WNT2]) activates the complex of fzd1 group (fzd1, fzd2, fzd3a, fzd3b, fzd4, fzd8a, fzd5, fzd6, fzd9b, fzd10, 118119825 [FZD1_7], 118113477 [FZD3], 118118325 [FZD5_8]) + lrp6/lrp5.
The complex of fzd1 group + lrp6/lrp5 activates 118106596 [DVL].
118106596 [DVL] inhibits gsk3ba.
gsk3ba activates the complex of tsc1a/tsc1b/tsc2 + tbc1d7 by phosphorylation.
fzd1 group binds lrp6/lrp5.
tnfrsf1a activates ikbkb.
ikbkb inhibits the complex of tsc1a/tsc1b/tsc2 + tbc1d7 by phosphorylation.
ddit4/118119496 [DDIT4] activates the complex of tsc1a/tsc1b/tsc2 + tbc1d7.
deptor/si:dkeyp-97e7.9 inhibits mtor.
ptenb/118118921 [PTEN] inhibits Phosphatidylinositol-3,4,5-trisphosphate by phosphorylation.
Phosphatidylinositol-3,4,5-trisphosphate activates pdpk1b.
pdpk1b activates akt3b group (akt3b, akt2, akt1, akt3a, 118121900 [AKT]) by phosphorylation.
akt3b group activates 118100852 [IKBKA]/118118677 [IKBKA].
akt3b group inhibits akt1s1 and the complex of tsc1a/tsc1b/tsc2 + tbc1d7 by phosphorylation.
akt1s1 inhibits rptor and mtor.
118100852 [IKBKA]/118118677 [IKBKA] activates mtor by phosphorylation.
mtor binds 118115152 [RICTOR].
mtor activates 118110576 [RHOA]/118110812 [RHOA], prkcab group (prkcab, prkcg, 118117698 [PRKCA], 118121712 [PRKCB], 118123258 [PRKCB]) and sgk1/sgk2b/si:ch211-195b13.1 by phosphorylation.
118115152 [RICTOR] binds mapkap1 and prr5a/prr5l/118101313 [PRR5].
igf1 group (igf1, igf3, ins, 118112388 [INS]) activates igf1ra group (igf1ra, igf1rb, insra, insrb).
igf1ra group activates grb2b and si:ch73-335l21.1/si:ch211-284e13.4.
grb2b activates sos2/118120279 [SOS].
sos2/118120279 [SOS] activates hrasb/kras/zgc:55558.
hrasb/kras/zgc:55558 activates braf/raf1a.
braf/raf1a activates map2k1/map2k2a by phosphorylation.
map2k1/map2k2a activates mapk1/mapk3 by phosphorylation.
mapk1/mapk3 activates rps6ka3b group (rps6ka3b, rps6kal, rps6ka1, 118109459 [RPS6KA]) by phosphorylation.
mapk1/mapk3 inhibits the complex of tsc1a/tsc1b/tsc2 + tbc1d7 by phosphorylation.
rps6ka3b group inhibits the complex of tsc1a/tsc1b/tsc2 + tbc1d7 by phosphorylation.
si:ch73-335l21.1/si:ch211-284e13.4 activates pik3cb group (pik3cb, pik3cd, pik3r2, pik3r3b, pik3r1, 118102955 [PIK3CA_B_D], 118117868 [PIK3CA_B_D], 118121033 [PIK3CA_B_D], 118114686 [PIK3R1_2_3], 118117905 [PIK3R1_2_3], 118120902 [PIK3R1_2_3]) by phosphorylation.
pik3cb group activates Phosphatidylinositol-3,4,5-trisphosphate.
pik3cb group activates mtor by phosphorylation.
rps6kb1b/rps6kb1a/118121192 [RPS6KB] inhibits si:ch73-335l21.1/si:ch211-284e13.4 by phosphorylation.

Genes
wnt2ba (118105465): wingless-type MMTV integration site family, member 2 [K00182]
wnt2 (118109565): wingless-type MMTV integration site family, member 2 [K00182]
118111528: wingless-type MMTV integration site family, member 2 [K00182]
wnt3 (118100665): wingless-type MMTV integration site family, member 3 [K00312]
wnt3a (118117909): wingless-type MMTV integration site family, member 3 [K00312]
wnt4 (118102260): wingless-type MMTV integration site family, member 4 [K00408]
wnt4b (118113262): wingless-type MMTV integration site family, member 4 [K00408]
wnt5b (118101643): wingless-type MMTV integration site family, member 5 [K00444]
wnt5a (118111405): wingless-type MMTV integration site family, member 5 [K00444]
wnt6b (118120291): wingless-type MMTV integration site family, member 6 [K00445]
wnt7ba (118101680): wingless-type MMTV integration site family, member 7 [K00572]
wnt7aa (118101886): wingless-type MMTV integration site family, member 7 [K00572]
wnt7bb (118109397): wingless-type MMTV integration site family, member 7 [K00572]
wnt7ab (118111681): wingless-type MMTV integration site family, member 7 [K00572]
wnt8b (118119091): protein Wnt-8b [K00714]
118102955: phosphatidylinositol 4,5-bisphosphate 3-kinase catalytic subunit alpha isoform [K00922; EC 2.7.1.153]
pik3cb (118106261): phosphatidylinositol 4,5-bisphosphate 3-kinase catalytic subunit beta isoform [K00922; EC 2.7.1.153]
pik3cd (118111369): phosphatidylinositol 4,5-bisphosphate 3-kinase catalytic subunit delta isoform [K00922; EC 2.7.1.153]
118117868: phosphatidylinositol 4,5-bisphosphate 3-kinase catalytic subunit alpha isoform [K00922; EC 2.7.1.153]
118121033: phosphatidylinositol 4,5-bisphosphate 3-kinase catalytic subunit alpha isoform [K00922; EC 2.7.1.153]
wnt9a (118118144): wingless-type MMTV integration site family, member 9 [K01064]
wnt9b (118122886): wingless-type MMTV integration site family, member 9 [K01064]
ptenb (118100343): phosphatidylinositol 3,4,5-trisphosphate 3-phosphatase and dual-specificity protein phosphatase PTEN [K01110; EC 3.1.3.16, 3.1.3.48, 3.1.3.67]
118118921: phosphatidylinositol 3,4,5-trisphosphate 3-phosphatase and dual-specificity protein phosphatase PTEN isoform X1 [K01110; EC 3.1.3.16, 3.1.3.48, 3.1.3.67]
wnt10b (118111107): wingless-type MMTV integration site family, member 10 [K01357]
wnt10a (118120569): wingless-type MMTV integration site family, member 10 [K01357]
wnt11 (118121676): wingless-type MMTV integration site family, member 11 [K01384]
wnt16 (118101835): wingless-type MMTV integration site family, member 16 [K01558]
atp6v1h (118117598): V-type H+-transporting ATPase subunit H [K02144]
atp6v1ab (118098816): V-type proton ATPase catalytic subunit A [K02145; EC 7.1.2.2]
118122387: V-type proton ATPase catalytic subunit A [K02145; EC 7.1.2.2]
atp6v1b2a (118119018): V-type H+-transporting ATPase subunit B [K02147]
118114197: V-type H+-transporting ATPase subunit C [K02148]
atp6v1c2 (118116637): V-type H+-transporting ATPase subunit C [K02148]
atp6v1c1b (118125175): V-type H+-transporting ATPase subunit C [K02148]
atp6v1d (118099916): V-type H+-transporting ATPase subunit D [K02149]
118101309: V-type H+-transporting ATPase subunit E [K02150]
118101995: V-type H+-transporting ATPase subunit E [K02150]
atp6v1e1a (118109023): V-type H+-transporting ATPase subunit E [K02150]
atp6v1f (118101983): V-type H+-transporting ATPase subunit F [K02151]
atp6v1g1 (118125908): V-type H+-transporting ATPase subunit G [K02152]
fzd2 (118123628): frizzled 2 [K02235]
fzd3a (118099818): frizzled 3 [K02329]
118113477: frizzled 3 [K02329]
fzd3b (124852247): frizzled 3 [K02329]
118106596: segment polarity protein dishevelled homolog DVL-3-like [K02353]
fzd4 (118105902): frizzled 4 [K02354]
fzd8a (118098861): frizzled 5/8 [K02375]
118118325: frizzled 5/8 [K02375]
fzd5 (118120576): frizzled 5/8 [K02375]
fzd6 (118113953): frizzled 6 [K02376]
fzd1 (118114066): frizzled 1/7 [K02432]
118119825: frizzled 1/7 [K02432]
118114686: phosphoinositide-3-kinase regulatory subunit alpha/beta/delta [K02649]
118117905: phosphoinositide-3-kinase regulatory subunit alpha/beta/delta [K02649]
pik3r2 (118117936): phosphatidylinositol 3-kinase regulatory subunit beta [K02649]
118120902: phosphoinositide-3-kinase regulatory subunit alpha/beta/delta [K02649]
pik3r3b (118120979): phosphoinositide-3-kinase, regulatory subunit 3b (gamma) isoform X1 [K02649]
pik3r1 (118125392): phosphatidylinositol 3-kinase regulatory subunit alpha isoform X1 [K02649]
118117698: protein kinase C alpha type isoform X1 [K02677; EC 2.7.11.13]
prkcab (118123848): protein kinase C alpha type isoform X1 [K02677; EC 2.7.11.13]
hrasb (118109904): HRas proto-oncogene, GTPase b [K02833]
fzd9b (118106441): frizzled 9/10 [K02842]
fzd10 (118115553): frizzled 9/10 [K02842]
rps6 (118123543): 40S ribosomal protein S6 [K02991]
lrp6 (118101333): low density lipoprotein receptor-related protein 5/6 [K03068]
lrp5 (118109880): low density lipoprotein receptor-related protein 5/6 [K03068]
gsk3ba (118119791): glycogen synthase kinase-3 beta isoform X2 [K03083; EC 2.7.11.26]
sos2 (118116998): son of sevenless homolog 2 isoform X1 [K03099]
118120279: son of sevenless [K03099]
tnfrsf1a (118113213): tumor necrosis factor receptor superfamily member 1A [K03158]
wnt1 (118110464): wingless-type MMTV integration site family, member 1 [K03209]
eif4ba (118104824): translation initiation factor 4B [K03258]
eif4e2rs1 (118102841): eukaryotic translation initiation factor 4E family member 2 related sequence 1 isoform X1 [K03259]
eif4ea (118111847): eukaryotic translation initiation factor 4E-1A isoform X1 [K03259]
eif4eb (118116198): LOW QUALITY PROTEIN: eukaryotic translation initiation factor 4eb [K03259]
eif4e2 (118117994): eukaryotic translation initiation factor 4E type 2 isoform X1 [K03259]
eif4e1c (118119063): eukaryotic translation initiation factor 4E family member 1c [K03259]
skp2 (118098072): S-phase kinase-associated protein 2 [K03875]
grb2b (118123567): growth factor receptor-bound protein 2b isoform X1 [K04364]
braf (118101548): serine/threonine-protein kinase B-raf isoform X1 [K04365; EC 2.7.11.1]
raf1a (118111456): raf-1 proto-oncogene, serine/threonine kinase a isoform X1 [K04366; EC 2.7.11.1]
map2k1 (118109512): dual specificity mitogen-activated protein kinase kinase 1 [K04368; EC 2.7.12.2]
map2k2a (124854736): dual specificity mitogen-activated protein kinase kinase 2a [K04369; EC 2.7.12.2]
lamtor3 (118116275): ragulator complex protein LAMTOR3 [K04370]
mapk1 (118114727): mitogen-activated protein kinase 1 [K04371; EC 2.7.11.24]
mapk3 (118122982): mitogen-activated protein kinase 3 [K04371; EC 2.7.11.24]
rps6ka3b (118098328): ribosomal protein S6 kinase alpha-3 isoform X1 [K04373; EC 2.7.11.1]
118109459: ribosomal protein S6 kinase alpha-2 isoform X1 [K04373; EC 2.7.11.1]
rps6kal (118112303): ribosomal protein S6 kinase alpha-6 isoform X1 [K04373; EC 2.7.11.1]
rps6ka1 (118116823): ribosomal protein S6 kinase alpha-1 isoform X2 [K04373; EC 2.7.11.1]
akt3b (118098902): RAC-gamma serine/threonine-protein kinase [K04456; EC 2.7.11.1]
akt2 (118106240): RAC-beta serine/threonine-protein kinase [K04456; EC 2.7.11.1]
akt1 (118116209): RAC-alpha serine/threonine-protein kinase isoform X1 [K04456; EC 2.7.11.1]
akt3a (118118965): RAC-gamma serine/threonine-protein kinase [K04456; EC 2.7.11.1]
118121900: RAC-beta serine/threonine-protein kinase isoform X1 [K04456; EC 2.7.11.1]
118100852: inhibitor of nuclear factor kappa-B kinase subunit alpha [K04467; EC 2.7.11.10]
118118677: inhibitor of nuclear factor kappa-B kinase subunit alpha isoform X1 [K04467; EC 2.7.11.10]
118110576: rho-related GTP-binding protein RhoA-D [K04513]
118110812: rho-related GTP-binding protein RhoA-C-like [K04513]
118112388: insulin [K04526]
ins (118122248): insulin [K04526]
insra (118118019): insulin receptor a isoform X1 [K04527; EC 2.7.10.1]
insrb (118120869): insulin receptor b [K04527; EC 2.7.10.1]
rps6kb1b (118105952): ribosomal protein S6 kinase beta-1 [K04688; EC 2.7.11.1]
118121192: ribosomal protein S6 kinase beta-2 isoform X1 [K04688; EC 2.7.11.1]
rps6kb1a (118122079): ribosomal protein S6 kinase beta-1 isoform X1 [K04688; EC 2.7.11.1]
igf1ra (118109282): insulin-like growth factor 1a receptor [K05087; EC 2.7.10.1]
igf1rb (118122842): insulin-like growth factor 1b receptor [K05087; EC 2.7.10.1]
igf1 (118101635): insulin-like growth factor I isoform X1 [K05459]
igf3 (118110683): insulin-like growth factor 3 [K05459]
pdpk1b (118100245): 3-phosphoinositide-dependent protein kinase 1 [K06276; EC 2.7.11.1]
slc3a2a (118102618): solute carrier family 3 member 2a [K06519]
si:dkey-202g17.3 (118106397): 4F2 cell-surface antigen heavy chain [K06519]
118116302: 4F2 cell-surface antigen heavy chain [K06519]
prkaa2 (118120708): 5'-AMP-activated protein kinase catalytic subunit alpha-2 [K07198; EC 2.7.11.31]
prkaa1 (118125713): 5'-AMP-activated protein kinase catalytic subunit alpha-1 [K07198; EC 2.7.11.31]
mtor (118110357): serine/threonine-protein kinase mTOR isoform X1 [K07203; EC 2.7.11.1]
rptor (118125634): LOW QUALITY PROTEIN: regulatory-associated protein of mTOR [K07204]
118115008: eukaryotic translation initiation factor 4E binding protein 1 [K07205]
118125727: eukaryotic translation initiation factor 4E binding protein 1 [K07205]
tsc1a (118114670): TSC complex subunit 1a isoform X1 [K07206]
tsc1b (118125796): TSC complex subunit 1b [K07206]
tsc2 (118118306): tuberin isoform X1 [K07207]
rhebl1 (118105477): ras homolog, mTORC1 binding like 1 [K07208]
rheb (118118332): GTP-binding protein Rheb [K07208]
ikbkb (118114623): inhibitor of nuclear factor kappa-B kinase subunit beta isoform X1 [K07209; EC 2.7.11.10]
stk11 (118117305): serine/threonine-protein kinase STK11 [K07298; EC 2.7.11.1]
kras (118109259): GTPase KRas isoform X1 [K07827]
zgc:55558 (118123859): GTPase KRas isoform X1 [K07827]
mlst8 (118100422): target of rapamycin complex subunit LST8 [K08266]
118115152: rapamycin-insensitive companion of mTOR [K08267]
ulk2 (118105883): serine/threonine-protein kinase ULK2 isoform X1 [K08269; EC 2.7.11.1]
ddit4 (118101015): DNA-damage-inducible transcript 4 [K08270]
118119496: DNA-damage-inducible transcript 4 [K08270]
strada (118123015): STE20-related kinase adapter protein alpha [K08271]
cab39l (118103476): calcium binding protein 39 [K08272]
cab39 (118106213): calcium binding protein 39 [K08272]
cab39l1 (118112199): calcium binding protein 39 [K08272]
flcn (118114106): folliculin [K09594]
clip1a (118114964): CAP-Gly domain-containing linker protein 1 isoform X1 [K10421]
clip1b (118125507): CAP-Gly domain-containing linker protein 1 isoform X1 [K10421]
telo2 (118101052): telomere length regulation protein TEL2 homolog [K11137]
sgk1 (118099595): serine/threonine-protein kinase Sgk1 isoform X1 [K13302; EC 2.7.11.1]
sgk2b (118113768): serine/threonine-protein kinase Sgk2b [K13302; EC 2.7.11.1]
si:ch211-195b13.1 (118125086): STKc_SGK domain-containing protein isoform X1 [K13302; EC 2.7.11.1]
slc7a5 (118109917): large neutral amino acids transporter small subunit 1 [K13780]
118111467: large neutral amino acids transporter small subunit 1 isoform X1 [K13780]
sec13 (118105262): protein transport protein SEC13 [K14004]
seh1l (118114076): nucleoporin SEH1 [K14299]
slc38a9 (118098067): sodium-coupled neutral amino acid transporter 9 [K14995]
rnf152 (118098779): E3 ubiquitin-protein ligase rnf152 [K15705; EC 2.3.2.27]
118098500: phosphatidate phosphatase LPIN2-like isoform X3 [K15728; EC 3.1.3.4]
118099347: phosphatidate phosphatase LPIN1 isoform X1 [K15728; EC 3.1.3.4]
118103327: phosphatidate phosphatase LPIN2 isoform X1 [K15728; EC 3.1.3.4]
lpin1a (118105085): phosphatidate phosphatase LPIN1 isoform X1 [K15728; EC 3.1.3.4]
lpin2 (118117500): phosphatidate phosphatase LPIN2 isoform X1 [K15728; EC 3.1.3.4]
si:ch73-335l21.1 (118102283): insulin receptor substrate 1-B isoform X2 [K16172]
si:ch211-284e13.4 (124854838): insulin receptor substrate 1-B [K16172]
akt1s1 (118123203): proline-rich AKT1 substrate 1 [K16184]
rraga (118122394): Ras-related GTP-binding protein A/B [K16185]
rragca (118113373): Ras-related GTP-binding protein C/D [K16186]
lamtor5 (118110870): ragulator complex protein LAMTOR5 [K16344]
stradb (118103665): STE20-related kinase adapter protein beta [K17532]
118121712: protein kinase C beta type isoform X1 [K19662; EC 2.7.11.13]
118123258: protein kinase C beta type isoform X1 [K19662; EC 2.7.11.13]
prkcg (118113177): protein kinase C alpha type [K19663; EC 2.7.11.13]
sesn2 (118124987): sestrin 2 [K20394]
tbc1d7 (118120988): TBC1 domain family member 7 [K20396]
lamtor1 (118106115): ragulator complex protein LAMTOR1 [K20397]
lamtor2 (118114230): ragulator complex protein LAMTOR2 [K20398]
lamtor4 (118102008): ragulator complex protein LAMTOR4 [K20399]
fnip1 (118121786): folliculin-interacting protein 1 [K20400]
si:dkeyp-97e7.9 (118104586): DEP domain-containing mTOR-interacting protein [K20402]
deptor (118113112): DEP domain-containing mTOR-interacting protein [K20402]
tti1 (118110988): TELO2-interacting protein 1 homolog [K20403]
depdc5 (118117662): SEA/GATOR complex protein SEA1/DEPDC5 [K20404]
nprl2 (118105373): nitrogen permease regulator 2 [K20405]
nprl3 (118123051): nitrogen permease regulator 3 [K20406]
mios (118113494): SEA/GATOR complex protein SEA4/MIOS [K20407]
wdr24 (118100242): SEA/GATOR complex protein SEA2/WDR24 [K20408]
wdr59 (118098551): SEA/GATOR complex protein SEA3/WDR59 [K20409]
mapkap1 (118125740): target of rapamycin complex 2 subunit MAPKAP1/AVO1 [K20410]
118101313: proline-rich protein 5 [K20411]
prr5a (118109942): proline-rich protein 5 [K20411]
prr5l (118110180): proline-rich protein 5 [K20411]
ulk1a (118115029): serine/threonine-protein kinase ULK1a [K21357; EC 2.7.11.1]
ulk1b (118125606): serine/threonine-protein kinase ULK1 isoform X1 [K21357; EC 2.7.11.1]
castor1 (124852452): cytosolic arginine sensor for mTORC1 subunit 1 [K23080]
castor2 (118122137): cytosolic arginine sensor for mTORC1 subunit 2 [K23081]
